# Vesicle trafficking > post-Golgi trafficking > vesicle tethering > HOPS/CORVET tethering complexes > component VPS18

Organism: Zoysia japonica ssp. nagirizaki
Source: MapMan bin assignment (PLAZA 5.0)

Genes assigned to this bin (1):
- Zjn_sc00063.1.g00900.1.sm.mkhc

Identifier: 22.3.4.9.3
Parent bin: Vesicle trafficking > post-Golgi trafficking > vesicle tethering > HOPS/CORVET tethering complexes
